Glycolysis in Parabacteroides goldsteinii dnLKV18

Class: Carbohydrate degradation. Proteins placed by automatic annotation (unreviewed entries).

Sub-pathway: D-glyceraldehyde 3-phosphate and glycerone phosphate from D-glucose
Step 1 of 4: hexokinase (EC 2.7.1.1). Genes: C803_04112 (S0GGD1)
  D-fructose + ATP = D-fructose 6-phosphate + ADP + H(+) [RHEA:16125]
Step 2 of 4: glucose-6-phosphate isomerase (EC 5.3.1.9). Genes: pgi (C803_04652, S0GFM5), C803_04672 (S0GFN5), C803_04674 (S0GP28)
  alpha-D-glucose 6-phosphate = beta-D-fructose 6-phosphate [RHEA:11816]
Step 3 of 4: diphosphate--fructose-6-phosphate 1-phosphotransferase (EC 2.7.1.90). Genes: pfp (C803_02054, S0GTF5)
  beta-D-fructose 6-phosphate + diphosphate = beta-D-fructose 1,6-bisphosphate + phosphate + H(+) [RHEA:13613]
Step 3 of 4: 6-phosphofructokinase (EC 2.7.1.11). Genes: pfkA (C803_03512, S0GPW7), pfkA (C803_02889, S0GR55)
  beta-D-fructose 6-phosphate + ATP = beta-D-fructose 1,6-bisphosphate + ADP + H(+) [RHEA:16109]

Sub-pathway: D-glyceraldehyde 3-phosphate from glycerone phosphate
Step 1 of 1: triose-phosphate isomerase (EC 5.3.1.1). Genes: tpiA (C803_04869, S0GNE2)
  D-glyceraldehyde 3-phosphate = dihydroxyacetone phosphate [RHEA:18585]

Sub-pathway: pyruvate from D-glyceraldehyde 3-phosphate
Step 2 of 5: phosphoglycerate kinase (EC 2.7.2.3). Genes: pgk (C803_00408, S0GS40)
  (2R)-3-phosphoglycerate + ATP = (2R)-3-phospho-glyceroyl phosphate + ADP [RHEA:14801]
Step 3 of 5: phosphoglycerate mutase (2,3-diphosphoglycerate-dependent) (EC 5.4.2.11); phosphoglycerate mutase (2,3-diphosphoglycerate-independent) (EC 5.4.2.12). Genes: gpmI (C803_04240, S0GLS9), gpmA (C803_01841, S0GSH6)
  (2R)-2-phosphoglycerate = (2R)-3-phosphoglycerate [RHEA:15901]
Step 4 of 5: phosphopyruvate hydratase (EC 4.2.1.11). Genes: eno (C803_05707, S0GEG0)
  (2R)-2-phosphoglycerate = phosphoenolpyruvate + H2O [RHEA:10164]
Step 5 of 5: pyruvate kinase (EC 2.7.1.40). Genes: C803_04090 (S0GLD9)
  pyruvate + ATP = phosphoenolpyruvate + ADP + H(+) [RHEA:18157]
